C5-Branched dibasic acid metabolism - Rubinisphaera brasiliensis
KEGG pathway pbs00660
Organism: Rubinisphaera brasiliensis (Prokaryotes > Bacteria > Planctomycetota > Rubinisphaera)
Genes are placed on KEGG's reference pathway by orthology. The organism may not use every step.
Class: Metabolism > Carbohydrate metabolism

[Isoleucine biosynthesis, pyruvate => 2-oxobutanoate (module M00535, partly present)]
1) Pyruvate => (R)-2-Methylmalate. Reaction R07399. No gene is listed for this step.
2) (R)-2-Methylmalate <=> 2-Methylmaleate. (R)-2-Methylmalate <=> 2-Methylmaleate + H2O (R03896, EC 4.2.1.35). Catalysed by 3-isopropylmalate/(R)-2-methylmalate dehydratase large subunit: Plabr_4771; 3-isopropylmalate/(R)-2-methylmalate dehydratase small subunit: Plabr_4770.
3) 2-Methylmaleate <=> D-erythro-3-Methylmalate. 2-Methylmaleate + H2O <=> D-erythro-3-Methylmalate (R03898, EC 4.2.1.35). Catalysed by 3-isopropylmalate/(R)-2-methylmalate dehydratase large subunit: Plabr_4771; 3-isopropylmalate/(R)-2-methylmalate dehydratase small subunit: Plabr_4770.
4) D-erythro-3-Methylmalate <=> 2-Oxobutanoate. 2-Oxobutanoate + CO2 + NADH + H+ <=> D-erythro-3-Methylmalate + NAD+ (R00994, EC 1.1.1.85). Catalysed by 3-isopropylmalate dehydrogenase: Plabr_3990.

[Further reactions]
  Pyruvate => (S)-2-Acetolactate. (S)-2-Acetolactate + CO2 <=> 2 Pyruvate (R00226, EC 2.2.1.6). Catalysed by acetolactate synthase I/II/III large subunit: Plabr_2340; acetolactate synthase I/III small subunit: Plabr_3489.
  Itaconate <=> Itaconyl-CoA. ATP + Itaconate + CoA <=> ADP + Orthophosphate + Itaconyl-CoA (R02404, EC 6.2.1.5). Catalysed by succinyl-CoA synthetase alpha subunit: Plabr_2857; succinyl-CoA synthetase beta subunit: Plabr_2855.
